LPS lipid A biosynthesis in Solidesulfovibrio carbinoliphilus subsp. oakridgensis

Class: Bacterial outer membrane biogenesis. Proteins placed by automatic annotation (unreviewed entries).

Member: glucosamine-1-phosphate N-acetyltransferase (EC 2.3.1.157); UDP-N-acetylglucosamine diphosphorylase (EC 2.7.7.23). Genes: glmU (DFW101_2721, G7QAH2)
  alpha-D-glucosamine 1-phosphate + acetyl-CoA = N-acetyl-alpha-D-glucosamine 1-phosphate + CoA + H(+) [RHEA:13725]
  N-acetyl-alpha-D-glucosamine 1-phosphate + UTP + H(+) = UDP-N-acetyl-alpha-D-glucosamine + diphosphate [RHEA:13509]
